EMBL GEMs Burkholderia mallei ATCC 23344: Glycolysis
Organism: Burkholderia mallei ATCC 23344
3 reactions and 4 genes.
The model file names no subsystems; reactions are grouped by the subsystem or pathway that their identifiers have in BiGG, VMH, KEGG or MetaCyc, so a group may be only a fragment of its pathway.

reaction | equation | compartment | EC | gene rule | PMID
2DHGLCK: Dehydrogluconokinase | ATP + 2 H+ + 2-Dehydro-D-gluconate => ADP + 6-Phospho-2-dehydro-D-gluconate | cytosol | 2.7.1.13 | YP_102686.1 | -
PGLCNDH: Phosphogluconate 2 dehydrogenase | NADPH + 6-Phospho-2-dehydro-D-gluconate <=> 6-Phospho-D-gluconate + 2 H+ + NADP+ | cytosol | 1.1.1.43 | YP_102310.2 | -
GADktpp | FAD [cytosol] + D-Gluconate [periplasm] <=> FADH2 [cytosol] + 2-Dehydro-D-gluconate [periplasm] | several | 1.1.99.3 | YP_105876.1 and YP_105877.1 | -